Organism: Marinobacter salinus. Proteins placed by automatic annotation (unreviewed entries).

Sub-pathway: chorismate from D-erythrose 4-phosphate and phosphoenolpyruvate
Step 1 of 7: 3-deoxy-7-phosphoheptulonate synthase (EC 2.5.1.54). Genes: BKP64_05070 (A0A1D9GJ65), BKP64_17415 (A0A1D9GQ98)
  D-erythrose 4-phosphate + phosphoenolpyruvate + H2O = 7-phospho-2-dehydro-3-deoxy-D-arabino-heptonate + phosphate [RHEA:14717]
Step 2 of 7: 3-dehydroquinate synthase (EC 4.2.3.4). Genes: aroB (BKP64_11935, A0A1D9GMR1)
  7-phospho-2-dehydro-3-deoxy-D-arabino-heptonate = 3-dehydroquinate + phosphate [RHEA:21968]
Step 3 of 7: 3-dehydroquinate dehydratase (EC 4.2.1.10). Genes: aroQ (BKP64_17605, A0A1D9GQD5)
  3-dehydroquinate = 3-dehydroshikimate + H2O [RHEA:21096]
Step 4 of 7: shikimate dehydrogenase (NADP(+)) (EC 1.1.1.25). Genes: aroE (BKP64_15085, A0A1D9GP20)
  shikimate + NADP(+) = 3-dehydroshikimate + NADPH + H(+) [RHEA:17737]
Step 5 of 7: shikimate kinase (EC 2.7.1.71). Genes: aroK (BKP64_01200, A0A1D9GGZ2), aroK (BKP64_11940, A0A1D9GMF6)
  shikimate + ATP = 3-phosphoshikimate + ADP + H(+) [RHEA:13121]
Step 6 of 7: 3-phosphoshikimate 1-carboxyvinyltransferase (EC 2.5.1.19). Genes: aroA (BKP64_07430, A0A1D9GK53)
  3-phosphoshikimate + phosphoenolpyruvate = 5-O-(1-carboxyvinyl)-3-phosphoshikimate + phosphate [RHEA:21256]
Step 7 of 7: chorismate synthase (EC 4.2.3.5). Genes: aroC (BKP64_04950, A0A1D9GJK0)
  5-O-(1-carboxyvinyl)-3-phosphoshikimate = chorismate + phosphate [RHEA:21020]

Pathway: chorismate biosynthesis (metabolic intermediate biosynthesis) in Marinobacter salinus.
